Pathway: Gap junction - Camelus bactrianus (Bactrian camel)
KEGG pathway cbai04540
Organism: Camelus bactrianus (Bactrian camel) (Eukaryotes > Animals > Mammals > Artiodactyla)
Derived from the reference map by orthology, which does not show that the pathway is active here.
Class: Cellular Processes > Cellular community - eukaryotes

Gap junctions contain intercellular channels that allow direct communication between the cytosolic compartments of adjacent cells. Each gap junction channel is formed by docking of two 'hemichannels', each containing six connexins, contributed by each neighboring cell. These channels permit the direct transfer of small molecules including ions, amino acids, nucleotides, second messengers and other metabolites between adjacent cells. Gap junctional communication is essential for many physiological events, including embryonic development, electrical coupling, metabolic transport, apoptosis, and tissue homeostasis. Communication through Gap Junction is sensitive to a variety of stimuli, including changes in the level of intracellular Ca2+, pH, transjunctional applied voltage and phosphorylation/dephosphorylation processes. This figure represents the possible activation routes of different protein kinases involved in Cx43 and Cx36 phosphorylation.

## Interactions and regulation (reference wiring, genes placed by orthology)
LPAR1 is linked to 1-Acyl-sn-glycerol 3-phosphate (relation type not given).
LPAR1 activates GNAI2/GNAI1/GNAI3.
GNAI2/GNAI1/GNAI3 activates HRAS/KRAS/NRAS.
HRAS/KRAS/NRAS activates RAF1.
RAF1 activates MAP2K1/MAP2K2.
MAP2K1/MAP2K2 activates MAPK3/MAPK1.
MAPK3/MAPK1 inhibits GJA1/GJD2 by phosphorylation.
GJA1/GJD2 binds GJA1/GJD2 and TJP1.
GJA1 binds GJA1.
EGF group (EGF, PDGFA, PDGFB, PDGFC, PDGFD) activates EGFR/PDGFRA/PDGFRB.
EGFR/PDGFRA/PDGFRB activates GRB2 and SRC.
GRB2 activates SOS2/SOS1.
SOS2/SOS1 activates HRAS/KRAS/NRAS.
SRC activates MAP3K2.
SRC acts indirectly on GJA1/GJD2.
MAP3K2 activates MAP2K5.
MAP2K5 activates MAPK7.
MAPK7 inhibits GJA1/GJD2 by phosphorylation.
CSNK1D activates GJA1 by phosphorylation.
GJA1 binds TUBAL3 group (TUBAL3, TUBA8, TUBA1C, TUBA4A, 105076201 [TUBA], 105083466 [TUBA], 105070558 [TUBA], 105070561 [TUBA]) and TUBB4A group (TUBB4A, TUBB2A, TUBB, TUBB6, TUBB1, TUBB4B, 105080889 [TUBB]).
ADRB1 is linked to L-Noradrenaline (relation type not given).
ADRB1 activates GNAS/105071802 [GNAS].
GNAS/105071802 [GNAS] activates ADCY1 group (ADCY1, ADCY2, ADCY3, ADCY4, ADCY5, ADCY6, ADCY7, ADCY8, ADCY9).
ADCY1 group is linked to PRKACB/PRKACA via 3',5'-Cyclic AMP.
PRKACB/PRKACA acts indirectly on GJA1/GJD2.
CDK1 inhibits GJA1/GJD2 by phosphorylation.
DRD1 is linked to Dopamine (relation type not given).
DRD1 activates GNAS/105071802 [GNAS].
DRD2 is linked to Dopamine (relation type not given).
DRD2 activates GNAI2/GNAI1/GNAI3.
GNAI2/GNAI1/GNAI3 inhibits ADCY1 group.
HTR2B/HTR2C/HTR2A is linked to Serotonin (relation type not given).
HTR2B/HTR2C/HTR2A activates GNAQ/GNA11.
GNAQ/GNA11 activates PLCB2 group (PLCB2, PLCB4, PLCB1, PLCB3).
PLCB2 group is linked to PRKCA/PRKCB/PRKCG via Diacylglycerol.
PLCB2 group is linked to ITPR1/ITPR2/ITPR3 via D-myo-Inositol 1,4,5-trisphosphate.
PRKCA/PRKCB/PRKCG acts indirectly on GJA1/GJD2.
ITPR1/ITPR2/ITPR3 is linked to PRKCA/PRKCB/PRKCG via Calcium cation.
GRM1/GRM5 is linked to L-Glutamate (relation type not given).
GRM1/GRM5 activates GNAQ/GNA11.
GUCY1A1 group (GUCY1A1, GUCY1A2, GUCY1B1, 105066302 [GUCY1B]) is linked to PRKG1/PRKG2 via 3',5'-Cyclic GMP.
GUCY1A1 group is linked to Nitric oxide (relation type not given).
PRKG1/PRKG2 acts indirectly on GJA1/GJD2.

## Genes
GJA1 (105077179): LOW QUALITY PROTEIN: gap junction alpha-1 protein [K07372]
GJD2 (105076870): gap junction delta-2 protein [K07373]
LPAR1 (105080960): lysophosphatidic acid receptor 1 isoform X1 [K04289]
GNAI2 (105080234): guanine nucleotide-binding protein G(i) subunit alpha-2 [K04630]
GNAI1 (105062385): guanine nucleotide-binding protein G(i) subunit alpha-1 [K04630]
GNAI3 (105063651): guanine nucleotide-binding protein G(k) subunit alpha [K04630]
PDGFA (105077813): platelet-derived growth factor subunit A [K04359]
PDGFB (105073106): platelet-derived growth factor subunit B [K17386]
PDGFC (105069374): platelet-derived growth factor C [K05450]
PDGFD (105067589): platelet-derived growth factor D isoform X1 [K05450]
EGF (105067960): pro-epidermal growth factor isoform X1 [K04357]
PDGFRA (105077672): platelet-derived growth factor receptor alpha [K04363; EC 2.7.10.1]
PDGFRB (105074292): platelet-derived growth factor receptor beta [K05089; EC 2.7.10.1]
EGFR (105067674): epidermal growth factor receptor [K04361; EC 2.7.10.1]
GRB2 (105065653): growth factor receptor-bound protein 2 [K04364]
SOS2 (105078489): son of sevenless homolog 2 [K03099]
SOS1 (105078987): son of sevenless homolog 1 [K03099]
HRAS (105069943): GTPase HRas isoform X1 [K02833]
KRAS (105062297): GTPase KRas [K07827]
NRAS (105079555): GTPase NRas [K07828]
RAF1 (105067475): RAF proto-oncogene serine/threonine-protein kinase isoform X1 [K04366; EC 2.7.11.1]
MAP2K1 (105069422): dual specificity mitogen-activated protein kinase kinase 1 [K04368; EC 2.7.12.2]
MAP2K2 (105078209): dual specificity mitogen-activated protein kinase kinase 2 [K04369; EC 2.7.12.2]
MAPK3 (105082839): mitogen-activated protein kinase 3 [K04371; EC 2.7.11.24]
MAPK1 (105069349): mitogen-activated protein kinase 1 [K04371; EC 2.7.11.24]
SRC (105073493): proto-oncogene tyrosine-protein kinase Src [K05704; EC 2.7.10.2]
MAP3K2 (105068597): mitogen-activated protein kinase kinase kinase 2 [K04420; EC 2.7.11.25]
MAP2K5 (105069495): dual specificity mitogen-activated protein kinase kinase 5 isoform X1 [K04463; EC 2.7.12.2]
MAPK7 (105061624): LOW QUALITY PROTEIN: mitogen-activated protein kinase 7 [K04464; EC 2.7.11.24]
TUBAL3 (105074725): tubulin alpha chain-like 3 [K07374]
TUBA8 (105075967): tubulin alpha-8 chain isoform X1 [K07374]
105076201: tubulin alpha-1B chain isoform X1 [K07374]
TUBA1C (105076202): tubulin alpha-1C chain [K07374]
105083466: tubulin alpha-1C chain-like [K07374]
TUBA4A (105064041): tubulin alpha-4A chain [K07374]
105070558: tubulin alpha-3 chain [K07374]
105070561: tubulin alpha-3 chain [K07374]
105080889: tubulin beta-3 chain-like [K07375]
TUBB4A (105078262): tubulin beta-4A chain [K07375]
TUBB2A (105079775): tubulin beta-2A chain [K07375]
TUBB (105074100): tubulin beta chain [K07375]
TUBB6 (105071442): tubulin beta-6 chain [K07375]
TUBB1 (105071798): tubulin beta-1 chain [K07375]
TUBB4B (105073382): tubulin beta-4B chain [K07375]
CSNK1D (105065534): casein kinase I isoform delta [K08959; EC 2.7.11.1]
CDK1 (105071301): cyclin-dependent kinase 1 isoform X1 [K02087; EC 2.7.11.22, 2.7.11.23]
TJP1 (105075143): LOW QUALITY PROTEIN: tight junction protein ZO-1 [K05701]
ADRB1 (105080806): beta-1 adrenergic receptor [K04141]
DRD1 (105062066): D(1A) dopamine receptor [K04144]
105071802: guanine nucleotide-binding protein G(s) subunit alpha [K04632]
GNAS (105071803): neuroendocrine secretory protein 55 [K04632]
DRD2 (105081085): D(2) dopamine receptor [K04145]
ADCY1 (105080525): adenylate cyclase type 1 [K08041; EC 4.6.1.1]
ADCY2 (105081234): adenylate cyclase type 2 [K08042; EC 4.6.1.1]
ADCY3 (105063873): adenylate cyclase type 3 isoform X1 [K08043; EC 4.6.1.1]
ADCY4 (105068818): adenylate cyclase type 4 [K08044; EC 4.6.1.1]
ADCY5 (105081635): adenylate cyclase type 5 [K08045; EC 4.6.1.1]
ADCY6 (105076187): adenylate cyclase type 6 [K08046; EC 4.6.1.1]
ADCY7 (105074271): adenylate cyclase type 7 isoform X1 [K08047; EC 4.6.1.1]
ADCY8 (105082946): adenylate cyclase type 8 [K08048; EC 4.6.1.1]
ADCY9 (105064797): adenylate cyclase type 9 [K08049; EC 4.6.1.1]
PRKACB (105075498): cAMP-dependent protein kinase catalytic subunit beta isoform X1 [K04345; EC 2.7.11.11]
PRKACA (105068302): cAMP-dependent protein kinase catalytic subunit alpha isoform X1 [K04345; EC 2.7.11.11]
HTR2B (105069822): 5-hydroxytryptamine receptor 2B [K04157]
HTR2C (105070455): LOW QUALITY PROTEIN: 5-hydroxytryptamine receptor 2C [K04157]
HTR2A (105066136): 5-hydroxytryptamine receptor 2A [K04157]
GRM1 (105077300): metabotropic glutamate receptor 1 isoform X1 [K04603]
GRM5 (105083519): LOW QUALITY PROTEIN: metabotropic glutamate receptor 5 [K04604]
GNA11 (105078179): guanine nucleotide-binding protein subunit alpha-11 [K04635]
GNAQ (105067298): guanine nucleotide-binding protein G(q) subunit alpha [K04634]
PLCB2 (105077045): 1-phosphatidylinositol 4,5-bisphosphate phosphodiesterase beta-2 [K05858; EC 3.1.4.11]
PLCB4 (105082996): 1-phosphatidylinositol 4,5-bisphosphate phosphodiesterase beta-4 [K05858; EC 3.1.4.11]
PLCB1 (105082997): 1-phosphatidylinositol 4,5-bisphosphate phosphodiesterase beta-1 isoform X1 [K05858; EC 3.1.4.11]
PLCB3 (105070632): 1-phosphatidylinositol 4,5-bisphosphate phosphodiesterase beta-3 [K05858; EC 3.1.4.11]
ITPR1 (105074761): LOW QUALITY PROTEIN: inositol 1,4,5-trisphosphate receptor type 1 [K04958]
ITPR2 (105062304): inositol 1,4,5-trisphosphate receptor type 2 isoform X1 [K04959]
ITPR3 (105064212): inositol 1,4,5-trisphosphate receptor type 3 [K04960]
PRKCA (105063941): protein kinase C alpha type [K02677; EC 2.7.11.13]
PRKCB (105073669): LOW QUALITY PROTEIN: protein kinase C beta type [K19662; EC 2.7.11.13]
PRKCG (105074322): protein kinase C gamma type [K19663; EC 2.7.11.13]
GUCY1A1 (105069394): guanylate cyclase soluble subunit alpha-3 [K12318; EC 4.6.1.2]
GUCY1A2 (105067608): guanylate cyclase soluble subunit alpha-2 [K12318; EC 4.6.1.2]
GUCY1B1 (105069370): guanylate cyclase soluble subunit beta-1 [K12319; EC 4.6.1.2]
105066302: guanylate cyclase soluble subunit beta-2-like [K12319; EC 4.6.1.2]
PRKG1 (105081869): cGMP-dependent protein kinase 1 isoform X1 [K07376; EC 2.7.11.12]
PRKG2 (105084003): cGMP-dependent protein kinase 2 [K19477; EC 2.7.11.12]

## Compounds on the reference map, across all species
L-Glutamate; Calcium cation; Diacylglycerol; Nitric oxide; L-Noradrenaline; 3',5'-Cyclic AMP; 1-Acyl-sn-glycerol 3-phosphate; Serotonin; 3',5'-Cyclic GMP; D-myo-Inositol 1,4,5-trisphosphate; Dopamine

## Related pathways
MAPK signaling pathway; Calcium signaling pathway; Cytokine-cytokine receptor interaction; Phosphatidylinositol signaling system; Neuroactive ligand-receptor interaction
